# Carotenoid biosynthesis - Deefgea tanakiae
KEGG pathway dtk00906
Organism: Deefgea tanakiae (Prokaryotes > Bacteria > Betaproteobacteria > Deefgea)
Projected from a reference pathway through KEGG orthologs, so not all of it need apply to this organism.
Class: Metabolism > Metabolism of terpenoids and polyketides

## Reactions
  Geranylgeranyl diphosphate => Prephytoene diphosphate. 2 Geranylgeranyl diphosphate <=> Diphosphate + Prephytoene diphosphate (R02065, EC 2.5.1.32). Catalysed by 15-cis-phytoene synthase: hpnD (K4H28_01355).
  Prephytoene diphosphate => 15-cis-Phytoene. Prephytoene diphosphate <=> Diphosphate + 15-cis-Phytoene (R04218, EC 2.5.1.32). Catalysed by 15-cis-phytoene synthase: hpnD.
  Prephytoene diphosphate => 15-cis-Phytoene. Prephytoene diphosphate <=> all-trans-Phytoene + Diphosphate (R07270, EC 2.5.1.32). Catalysed by 15-cis-phytoene synthase: hpnD.
